# ENSOARG00020002558
Organism: Ovis aries

Receptors in cell-cell communication lists:
1. ITGAV: listed by ConnectomeDB2025; inferred from the human pair; PMID 29483510
2. ITGB3: listed by ConnectomeDB2025; inferred from the human pair; PMID 29483510
3. NOTCH1: listed by ConnectomeDB2025; inferred from the human pair; PMID 19503073
4. NOTCH2: listed by ConnectomeDB2025; inferred from the human pair; PMID 19503073
5. NOTCH3: listed by ConnectomeDB2025; inferred from the human pair; PMID 19503073